Organism: Oryza sativa Japonica Group
Source: MapMan bin assignment (MapMan store resource 541)

Methyltransferase (1):
LOC4326952

Methyltransferase (3):
- LOC4336555 (histone-lysine N-methyltransferase, H3 lysine-9 specific SUVH5)
- LOC4345509 (uncharacterized LOC4345509)
- LOC4346857 (uncharacterized LOC4346857)

MapMan bin: Chromatin organisation > post-translational histone modification > histone methylation > lysine methylation > histone H3K9 methylation
Identifier: 12.3.1.1.8
Parent bin: Chromatin organisation > post-translational histone modification > histone methylation > lysine methylation
Child terms with annotated genes: Chromatin organisation > post-translational histone modification > histone methylation > lysine methylation > histone H3K9 methylation > histone H3K9 methyltransferase (KYP) (1); Chromatin organisation > post-translational histone modification > histone methylation > lysine methylation > histone H3K9 methylation > histone H3K9 methyltransferase (SUVH5/6) (3)
